Menaquinone biosynthesis in Rhodopseudomonas rhenobacensis

Class: Quinol/quinone metabolism. Proteins placed by automatic annotation (unreviewed entries).

Sub-pathway: menaquinol from 1,4-dihydroxy-2-naphthoate
Step 2 of 2: demethylmenaquinone methyltransferase (EC 2.1.1.163); 2-methoxy-6-polyprenyl-1,4-benzoquinol methylase (EC 2.1.1.201). Genes: ubiE (HNR60_004083, A0A7W8E0V1)
  a 2-demethylmenaquinol + S-adenosyl-L-methionine = a menaquinol + S-adenosyl-L-homocysteine + H(+) [RHEA:42640]
  a 2-methoxy-6-(all-trans-polyprenyl)benzene-1,4-diol + S-adenosyl-L-methionine = a 5-methoxy-2-methyl-3-(all-trans-polyprenyl)benzene-1,4-diol + S-adenosyl-L-homocysteine + H(+) [RHEA:28286]
